L-homocysteine biosynthesis in Fregata magnificens

Class: Amino-acid biosynthesis. Proteins placed by automatic annotation (unreviewed entries).

Sub-pathway: L-homocysteine from S-adenosyl-L-homocysteine
Step 1 of 1: adenosylhomocysteinase (EC 3.13.2.1). Genes: Ahcyl2 (FREMAG_R01885, A0A850VPI2), Ahcyl1 (FREMAG_R04184, A0A850VQY2), Ahcya (FREMAG_R02008, A0A850WHA0)
  S-adenosyl-L-homocysteine + H2O = L-homocysteine + adenosine [RHEA:21708]
